L-tryptophan degradation via kynurenine pathway in Blastococcus aurantiacus

Class: Amino-acid degradation. Proteins placed by automatic annotation (unreviewed entries).

Sub-pathway: L-kynurenine from L-tryptophan
Step 1 of 2: tryptophan 2,3-dioxygenase (EC 1.13.11.11). Genes: kynA (SAMN05660662_0492, A0A1G7HBH4)
  L-tryptophan + O2 = N-formyl-L-kynurenine [RHEA:24536]
